Protoporphyrin-IX biosynthesis in Paenibacillus albicereus

Class: Porphyrin-containing compound metabolism. Proteins placed by automatic annotation (unreviewed entries).

Sub-pathway: 5-aminolevulinate from L-glutamyl-tRNA(Glu)
Step 1 of 2: glutamyl-tRNA reductase (EC 1.2.1.70). Genes: hemA (HGI30_16200, A0A6H2GZY2)
  (S)-4-amino-5-oxopentanoate + tRNA(Glu) + NADP(+) = L-glutamyl-tRNA(Glu) + NADPH + H(+) [RHEA:12344]
Step 2 of 2: glutamate-1-semialdehyde 2,1-aminomutase (EC 5.4.3.8). Genes: hemL (HGI30_16170, A0A6H2GZT4), hemL (HGI30_20065, A0A6H2H1Q1)
  (S)-4-amino-5-oxopentanoate = 5-aminolevulinate [RHEA:14265]

Sub-pathway: coproporphyrinogen-III from 5-aminolevulinate
Step 1 of 4: porphobilinogen synthase (EC 4.2.1.24). Genes: hemB (HGI30_16175, A0A6H2GZX6)
  2 5-aminolevulinate = porphobilinogen + 2 H2O + H(+) [RHEA:24064]
Step 4 of 4: uroporphyrinogen decarboxylase (EC 4.1.1.37). Genes: hemE (HGI30_08410, A0A6H2GVX8)
  uroporphyrinogen III + 4 H(+) = coproporphyrinogen III + 4 CO2 [RHEA:19865]
